Glycine cleavage in Natronosalvus vescus CGA3

Genome GCF_023973145.1 (Euryarchaeota); 5 of 5 orthologous groups present.

- GcvP1, Glycine cleavage system protein P (pyridoxal-binding), N-terminal domain (COG0403; EC 1.4.4.2): NGM68_RS14050 (WP_252698864.1, 445 aa)
- GcvP2, Glycine cleavage system protein P (pyridoxal-binding), C-terminal domain (COG1003; EC 1.4.4.2): NGM68_RS14045 (WP_252698863.1, 487 aa)
- GcvT, Glycine cleavage system protein T (aminomethyltransferase) (COG0404; EC 2.1.2.10): NGM68_RS02710 (WP_252700112.1, 367 aa), NGM68_RS14090 (WP_252698872.1, 367 aa)
- GcvH, Glycine cleavage system protein H (lipoate-binding) (COG0509): NGM68_RS14095 (WP_252698873.1, 127 aa)
- Lpd, Dihydrolipoyl dehydrogenase (COG1249; EC 1.8.1.4): NGM68_RS08465 (WP_252701203.1, 489 aa), NGM68_RS11330 (WP_252698237.1, 473 aa)
